Cofactor and Prosthetic Group Biosynthesis in Deinococcus gobiensis I 0
Subsystem of EMBL GEMs Deinococcus gobiensis I 0, a genome-scale metabolic model of Deinococcus gobiensis I 0. It holds 96 reactions and 79 genes.
The model file names no subsystems; reactions are grouped by the subsystem or pathway that their identifiers have in BiGG, VMH, KEGG or MetaCyc, so a group may be only a fragment of its pathway.

1. 4-amino-4-deoxychorismate synthase (ADCS), EC 2.6.1.85
   Chorismate + L-Glutamine → 4-amino-4-deoxychorismate + L-Glutamate  (cytosol)
   Genes: WP_014695665.1

2. 4-aminobenzoate synthase (ADCL), EC 4.1.3.38
   4-amino-4-deoxychorismate → 4-Aminobenzoate + H+ + Pyruvate  (cytosol)
   Genes: WP_014683734.1 or WP_014695665.1

3. Dihydropteroate synthase (DHPS2), EC 2.5.1.15
   4-Aminobenzoate + 6-hydroxymethyl-dihydropterin pyrophosphate → Dihydropteroate + Diphosphate  (cytosol)
   Genes: WP_083847307.1

4. Dihydrofolate synthase (DHFS), EC 6.3.2.17
   ATP + Dihydropteroate + L-Glutamate → ADP + 7,8-Dihydrofolate + H+ + Phosphate  (cytosol)
   Genes: WP_043800531.1

5. Dihydrofolate reductase (DHFR), EC 1.5.1.3
   7,8-Dihydrofolate + H+ + Nicotinamide adenine dinucleotide phosphate - reduced ⇌ Nicotinamide adenine dinucleotide phosphate + 5,6,7,8-Tetrahydrofolate  (cytosol)

6. 1-deoxy-D-xylulose 5-phosphate synthase (DXPS), EC 2.2.1.7
   Glyceraldehyde 3-phosphate + H+ + Pyruvate → CO2 + 1-deoxy-D-xylulose 5-phosphate  (cytosol)
   Genes: WP_083847245.1

7. 1-deoxy-D-xylulose reductoisomerase (DXPRIi), EC 1.1.1.267
   1-deoxy-D-xylulose 5-phosphate + H+ + Nicotinamide adenine dinucleotide phosphate - reduced → 2-C-methyl-D-erythritol 4-phosphate + Nicotinamide adenine dinucleotide phosphate  (cytosol)
   Genes: WP_014685255.1

8. 2-C-methyl-D-erythritol 4-phosphate cytidylyltransferase (MEPCT), EC 2.7.7.60
   2-C-methyl-D-erythritol 4-phosphate + CTP + H+ → 4-(cytidine 5'-diphospho)-2-C-methyl-D-erythritol + Diphosphate  (cytosol)
   Genes: WP_043802592.1

9. 4-(cytidine 5'-diphospho)-2-C-methyl-D-erythritol kinase (CDPMEK), EC 2.7.1.148
   4-(cytidine 5'-diphospho)-2-C-methyl-D-erythritol + ATP → 2-phospho-4-(cytidine 5'-diphospho)-2-C-methyl-D-erythritol + ADP + H+  (cytosol)
   Genes: WP_043802590.1

10. 2-C-methyl-D-erythritol 2,4-cyclodiphosphate synthase (MECDPS), EC 4.6.1.12
   2-phospho-4-(cytidine 5'-diphospho)-2-C-methyl-D-erythritol → 2-C-methyl-D-erythritol 2,4-cyclodiphosphate + CMP  (cytosol)
   Genes: WP_014686259.1

11. 2C-methyl-D-erythritol 2,4 cyclodiphosphate dehydratase (MECDPDH2)
   2-C-methyl-D-erythritol 2,4-cyclodiphosphate + Nicotinamide adenine dinucleotide - reduced → 1-hydroxy-2-methyl-2-(E)-butenyl 4-diphosphate + H2O + Nicotinamide adenine dinucleotide  (cytosol)
   Genes: WP_014684632.1

12. 1-hydroxy-2-methyl-2-(E)-butenyl 4-diphosphate reductase (dmpp) (DMPPS), EC 1.17.1.2
   H+ + 1-hydroxy-2-methyl-2-(E)-butenyl 4-diphosphate + Nicotinamide adenine dinucleotide - reduced → Dimethylallyl diphosphate + H2O + Nicotinamide adenine dinucleotide  (cytosol)
   Genes: WP_014685178.1 or WP_014685750.1

13. Dimethylallyltranstransferase (DMATT), EC 2.5.1.1
   Dimethylallyl diphosphate + Isopentenyl diphosphate → Geranyl diphosphate + Diphosphate  (cytosol)
   Genes: WP_014685598.1 or WP_043801363.1

14. Geranyltranstransferase (GRTT), EC 2.5.1.10
   Geranyl diphosphate + Isopentenyl diphosphate → Farnesyl diphosphate + Diphosphate  (cytosol)
   Genes: WP_014684292.1 or WP_014685598.1 or WP_043801363.1 or WP_085961149.1

15. Octaprenyl pyrophosphate synthase (OCTDPS), EC 2.5.1.90
   Farnesyl diphosphate + 5 Isopentenyl diphosphate → All-trans-Octaprenyl diphosphate + 5 Diphosphate  (cytosol)
   Genes: WP_043801363.1

16. 1,4-dihydroxy-2-naphthoate octaprenyltransferase (DHNAOT4), EC 2.5.1.74
   1,4-Dihydroxy-2-naphthoate + H+ + All-trans-Octaprenyl diphosphate → 2-Demethylmenaquinol 8 + CO2 + Diphosphate  (cytosol)

17. S-adenosylmethione:2-demthylmenaquinole methyltransferase (menaquinone 8) (AMMQLT8), EC 2.1.1.163
   2-Demethylmenaquinol 8 + S-Adenosyl-L-methionine → S-Adenosyl-L-homocysteine + H+ + Menaquinol 8  (cytosol)
   Genes: WP_043800345.1

18. Undecaprenyl diphosphate synthase (UDCPDPS), EC 2.5.1, 2.5.1.31, 2.5.1.
   Farnesyl diphosphate + 8 Isopentenyl diphosphate → 8 Diphosphate + Undecaprenyl diphosphate  (cytosol)
   Genes: WP_085961149.1

19. Isopentenyl-diphosphate D-isomerase (IPDDI), EC 5.3.3.2
   Isopentenyl diphosphate ⇌ Dimethylallyl diphosphate  (cytosol)
   Genes: WP_014683690.1 or WP_043802116.1

20. 1-hydroxy-2-methyl-2-(E)-butenyl 4-diphosphate reductase (ipdp) (IPDPS), EC 1.17.1.2
   H+ + 1-hydroxy-2-methyl-2-(E)-butenyl 4-diphosphate + Nicotinamide adenine dinucleotide - reduced → H2O + Isopentenyl diphosphate + Nicotinamide adenine dinucleotide  (cytosol)
   Genes: WP_014685178.1 or WP_014685750.1

21. 2C-methyl-D-erythritol 2,4 cyclodiphosphate dehydratase (MECDPDH5)
   2-C-methyl-D-erythritol 2,4-cyclodiphosphate + 2 Flavodoxin reduced + H+ → 2 Flavodoxin semi oxidized + 1-hydroxy-2-methyl-2-(E)-butenyl 4-diphosphate + H2O  (cytosol)
   Genes: WP_014684632.1 and WP_014695413.1

22. Glutamyl-tRNA synthetase (GLUTRS), EC 6.1.1.24
   ATP + L-Glutamate + TRNA (Glu) → AMP + L-Glutamyl-tRNA(Glu) + Diphosphate  (cytosol)
   Genes: WP_014683921.1 or WP_014684478.1

23. Glutamyl-tRNA reductase (GLUTRR), EC 1.2.1.70
   L-Glutamyl-tRNA(Glu) + H+ + Nicotinamide adenine dinucleotide phosphate - reduced → L-Glutamate 1-semialdehyde + Nicotinamide adenine dinucleotide phosphate + TRNA (Glu)  (cytosol)
   Genes: WP_085961144.1

24. Glutamate-1-semialdehyde aminotransferase (G1SAT), EC 5.4.3.8
   L-Glutamate 1-semialdehyde ⇌ 5-Amino-4-oxopentanoate  (cytosol)
   Genes: WP_043800653.1

25. Porphobilinogen synthase (PPBNGS), EC 4.2.1.24
   2 5-Amino-4-oxopentanoate → H+ + 2 H2O + Porphobilinogen  (cytosol)
   Genes: WP_043801504.1

26. Hydroxymethylbilane synthase (HMBS), EC 4.3.1.8
   H2O + 4 Porphobilinogen → Hydroxymethylbilane + 4 Ammonium  (cytosol)
   Genes: WP_014686079.1

27. Uroporphyrinogen-III synthase (UPP3S), EC 4.2.1.75
   Hydroxymethylbilane → H2O + Uroporphyrinogen III  (cytosol)
   Genes: WP_014695436.1 or WP_043803786.1

28. Uroporphyrinogen methyltransferase (UPP3MT), EC 2.1.1.107
   2 S-Adenosyl-L-methionine + Uroporphyrinogen III → 2 S-Adenosyl-L-homocysteine + Dihydrosirohydrochlorin + H+  (cytosol)
   Genes: WP_043803786.1 or WP_083847284.1

29. Sirohydrochlorin dehydrogenase (NAD) (SHCHD2), EC 1.3.1.76
   Dihydrosirohydrochlorin + Nicotinamide adenine dinucleotide → H+ + Nicotinamide adenine dinucleotide - reduced + Sirohydrochlorin  (cytosol)
   Genes: WP_083847284.1

30. Sirohydrochlorin ferrochelatase (SHCHF), EC 4.99.1.4
   Fe2+ + Sirohydrochlorin → 3 H+ + Siroheme  (cytosol)
   Genes: WP_083847284.1

31. O-Phospho-4-hydroxy-L-threonine:2-oxoglutarate aminotransferase (OHPBAT), EC 2.6.1.52
   L-Glutamate + 2-Oxo-3-hydroxy-4-phosphobutanoate ⇌ 2-Oxoglutarate + O-Phospho-4-hydroxy-L-threonine  (cytosol)

32. S-adenosylmethione:2-demethylmenaquinone methyltransferase (AMMQT8_2)
   2-Demethylmenaquinone 8 + S-Adenosyl-L-methionine → S-Adenosyl-L-homocysteine + H+ + Menaquinone 8  (cytosol)
   Genes: WP_043801055.1

33. Aspartate 1-decarboxylase (ASP1DC), EC 4.1.1.15
   L-Aspartate + H+ → Beta-Alanine + CO2  (cytosol)
   Genes: WP_014684413.1

34. Pantothenate synthase (PANTS), EC 6.3.2.1
   Beta-Alanine + ATP + (R)-Pantoate → AMP + H+ + (R)-Pantothenate + Diphosphate  (cytosol)
   Genes: WP_014683626.1 or WP_050920894.1

35. Pantothenate kinase (PNTK), EC 2.7.1.33
   ATP + (R)-Pantothenate → D-4'-Phosphopantothenate + ADP + H+  (cytosol)
   Genes: WP_014685873.1 or WP_083847302.1

36. Phosphopantothenate-cysteine ligase (PPNCL2), EC 6.3.2.5
   D-4'-Phosphopantothenate + CTP + L-Cysteine → N-((R)-4-Phosphopantothenoyl)-L-cysteine + CMP + H+ + Diphosphate  (cytosol)
   Genes: WP_083847287.1

37. Phosphopantothenoylcysteine decarboxylase (PPCDC), EC 4.1.1.36
   N-((R)-4-Phosphopantothenoyl)-L-cysteine + H+ → CO2 + Pantetheine 4'-phosphate  (cytosol)
   Genes: WP_083847287.1

38. Pantetheine-phosphate adenylyltransferase (PTPATi), EC 2.7.7.3
   ATP + H+ + Pantetheine 4'-phosphate → Dephospho-CoA + Diphosphate  (cytosol)
   Genes: WP_014684364.1

39. Dephospho-CoA kinase (DPCOAK), EC 2.7.1.24
   ATP + Dephospho-CoA → ADP + Coenzyme A + H+  (cytosol)
   Genes: WP_043802121.1

40. Biotin synthase (BTS3r), EC 2.8.1.6
   Dethiobiotin + 2 Sulfur ⇌ Biotin + Hydrogen sulfide  (cytosol)

41. Cobinamide adenyltransferase (CBIAT), EC 2.5.1.17
   ATP + Cobinamide + H+ ⇌ Adenosyl cobinamide + Inorganic triphosphate  (cytosol)
   Genes: WP_014695406.1

42. Cob(I)alamin adenosyltransferase (CBLAT), EC 2.5.1.17
   ATP + Cob(I)alamin + H+ ⇌ Adenosylcobalamin + Inorganic triphosphate  (cytosol)
   Genes: WP_014695406.1

43. Cobinamide adenyltransferase (CBIAT_DELETE)
   ATP + Cobinamide + H2O → Adenosyl cobinamide + Phosphate + Diphosphate  (cytosol)
   Genes: WP_014695406.1

44. Cob(I)alamin adenosyltransferase (CBLAT_DELETE), EC 2.5.1.17
   ATP + Cob(I)alamin + H2O → Adenosylcobalamin + Phosphate + Diphosphate  (cytosol)
   Genes: WP_014695406.1

45. 3,4-Dihydroxy-2-butanone-4-phosphate synthase (DB4PS), EC 4.1.99.12
   D-Ribulose 5-phosphate → 3,4-dihydroxy-2-butanone 4-phosphate + Formate + H+  (cytosol)
   Genes: WP_014683573.1

46. Riboflavin synthase (RBFSa), EC 2.5.1.78
   4-(1-D-Ribitylamino)-5-aminouracil + 3,4-dihydroxy-2-butanone 4-phosphate → 6,7-Dimethyl-8-(1-D-ribityl)lumazine + 2 H2O + Phosphate  (cytosol)
   Genes: WP_014683574.1 or (WP_014683572.1 and WP_014683574.1)

47. Riboflavin synthase (RBFSb), EC 2.5.1.9
   2 6,7-Dimethyl-8-(1-D-ribityl)lumazine → 4-(1-D-Ribitylamino)-5-aminouracil + Riboflavin  (cytosol)
   Genes: WP_014683572.1 or WP_014683574.1 or (WP_014683572.1 and WP_014683574.1)

48. Riboflavin kinase (RBFK), EC 2.7.1.26
   ATP + Riboflavin → ADP + FMN + H+  (cytosol)
   Genes: WP_014684515.1 or WP_050920877.1

49. FMN adenylyltransferase (FMNAT), EC 2.7.7.2
   ATP + FMN + H+ → Flavin adenine dinucleotide oxidized + Diphosphate  (cytosol)
   Genes: WP_014684515.1

50. FMN reductase (FMNRx), EC 1.5.1.42
   FMN + H+ + Nicotinamide adenine dinucleotide - reduced → Reduced FMN + Nicotinamide adenine dinucleotide  (cytosol)
   Genes: WP_014684053.1 or WP_014685679.1

51. FMN reductase (FMNRx2), EC 1.5.1.39
   FMN + H+ + Nicotinamide adenine dinucleotide phosphate - reduced → Reduced FMN + Nicotinamide adenine dinucleotide phosphate  (cytosol)
   Genes: WP_014684053.1

52. Erythrose 4-phosphate dehydrogenase (E4PD), EC 1.2.1.72
   D-Erythrose 4-phosphate + H2O + Nicotinamide adenine dinucleotide ⇌ 4-Phospho-D-erythronate + 2 H+ + Nicotinamide adenine dinucleotide - reduced  (cytosol)
   Genes: WP_014684971.1

53. Erythronate 4-phosphate (4per) dehydrogenase (PERD), EC 1.1.1.290
   4-Phospho-D-erythronate + Nicotinamide adenine dinucleotide ⇌ H+ + Nicotinamide adenine dinucleotide - reduced + 2-Oxo-3-hydroxy-4-phosphobutanoate  (cytosol)
   Genes: WP_014685553.1

54. GDP diphosphokinase (GDPDPK), EC 2.7.6.5
   ATP + GDP → AMP + H+ + Guanosine 3',5'-bis(diphosphate)  (cytosol)
   Genes: WP_085961035.1

55. Guanosine-3',5'-bis(diphosphate) 3'-diphosphatase (PPGPPDP), EC 3.1.7.2
   H2O + Guanosine 3',5'-bis(diphosphate) → GDP + Diphosphate  (cytosol)

56. GTP cyclohydrolase I (GTPCI), EC 3.5.4.16
   GTP + H2O → 2-Amino-4-hydroxy-6-(erythro-1,2,3-trihydroxypropyl)dihydropteridine triphosphate + Formate + H+  (cytosol)
   Genes: WP_085961084.1

57. Dihydroneopterin triphosphate pyrophosphatase (DNTPPA), EC 3.6.1.67
   2-Amino-4-hydroxy-6-(erythro-1,2,3-trihydroxypropyl)dihydropteridine triphosphate + H2O → Dihydroneopterin monophosphate + H+ + Diphosphate  (cytosol)
   Genes: WP_014683833.1 or WP_014684499.1 or WP_014686506.1 or WP_043802374.1

58. Dihydroneopterin monophosphate dephosphorylase (DNMPPA), EC 3.6.1.-
   Dihydroneopterin monophosphate + H2O → Dihydroneopterin + Phosphate  (cytosol)
   Genes: WP_014686309.1 or WP_014686506.1

59. Dihydroneopterin aldolase reversible (DHNPA2r), EC 4.1.2.25
   Dihydroneopterin ⇌ 6-hydroxymethyl dihydropterin + Glycolaldehyde  (cytosol)
   Genes: WP_014684975.1

60. 6-hydroxymethyl-dihydropterin pyrophosphokinase (HPPK2), EC 2.7.6.3
   6-hydroxymethyl dihydropterin + ATP → 6-hydroxymethyl-dihydropterin pyrophosphate + AMP + H+  (cytosol)
   Genes: WP_043802603.1

61. GTP cyclohydrolase II (25drapp) (GTPCII2), EC 3.5.4.25
   GTP + 3 H2O → 2,5-Diamino-6-(ribosylamino)-4-(3H)-pyrimidinone 5'-phosphate + Formate + 2 H+ + Diphosphate  (cytosol)
   Genes: WP_014683573.1

62. Diaminohydroxyphosphoribosylaminopryrimidine deaminase (25drapp) (DHPPDA2), EC 3.5.4.26
   2,5-Diamino-6-(ribosylamino)-4-(3H)-pyrimidinone 5'-phosphate + H+ + H2O → 5-Amino-6-(5'-phosphoribosylamino)uracil + Ammonium  (cytosol)
   Genes: WP_014683571.1

63. 5-amino-6-(5-phosphoribosylamino)uracil reductase (APRAUR), EC 1.1.1.193
   5-Amino-6-(5'-phosphoribosylamino)uracil + H+ + Nicotinamide adenine dinucleotide phosphate - reduced → 5-Amino-6-(5'-phosphoribitylamino)uracil + Nicotinamide adenine dinucleotide phosphate  (cytosol)
   Genes: WP_014683571.1

64. Pyrimidine phosphatase (PMDPHT), EC 3.1.3.-
   5-Amino-6-(5'-phosphoribitylamino)uracil + H2O → 4-(1-D-Ribitylamino)-5-aminouracil + Phosphate  (cytosol)

65. GTP diphosphokinase (GTPDPK), EC 2.7.6.5
   ATP + GTP → AMP + Guanosine 3'-diphosphate 5'-triphosphate + H+  (cytosol)
   Genes: WP_014684353.1 or WP_085961035.1

66. Guanosine 3'-diphosphate 5'-triphosphate 3'-diphosphatase (GDPTPDP), EC 3.1.7.2
   Guanosine 3'-diphosphate 5'-triphosphate + H2O → GTP + Diphosphate  (cytosol)

67. Lipoyl(octanoyl) transferase (LIPOCT)
   H+ + Octanoyl-ACP (n-C8:0ACP) → Acyl carrier protein + Octanoate (protein bound)  (cytosol)
   Genes: WP_043802156.1

68. Lipoate synthase (LIPOS)
   [4Fe-4S] iron-sulfur cluster + 2 S-Adenosyl-L-methionine + H+ + Nicotinamide adenine dinucleotide + Octanoate (protein bound) → [2Fe-2S] iron-sulfur cluster + 2 5'-Deoxyadenosine + 2 Fe2+ + Lipoate (protein bound) + 2 L-Methionine + Nicotinamide adenine dinucleotide - reduced  (cytosol)
   Genes: WP_043802154.1

69. Biotin synthase (BTS5)
   [2Fe-2S] iron-sulfur cluster + S-Adenosyl-L-methionine + Dethiobiotin → [2Fe-1S] desulfurated iron-sulfur cluster + Biotin + 5'-Deoxyadenosine + H+ + L-Methionine  (cytosol)

70. ISC [2Fe-2S] regeneration (I2FE2SR)
   [2Fe-1S] desulfurated iron-sulfur cluster + IscS with bound sulfur + IscU scaffold protein → 4 H+ + IscS sulfur acceptor protein + IscU with bound [2Fe-2S] cluster  (cytosol)
   Genes: WP_014683852.1 and WP_014686167.1

71. ISC Cysteine desulfuration (ICYSDS)
   L-Cysteine + IscS sulfur acceptor protein → L-Alanine + IscS with bound sulfur  (cytosol)
   Genes: WP_014683852.1

72. Alanine transaminase (ALATA_L2)
   L-Alanine + Pyridoxal 5'-phosphate → Pyridoxamine 5'-phosphate + Pyruvate  (cytosol)
   Genes: WP_014686100.1

73. Hypothetical enyme (HYPOE), EC 3.1.3.74
   H2O + Pyridoxamine 5'-phosphate → Phosphate + Pyridoxamine  (cytosol)

74. Pyridoxamine kinase (PYDAMK), EC 2.7.1.35
   ATP + Pyridoxamine → ADP + H+ + Pyridoxamine 5'-phosphate  (cytosol)
   Genes: WP_014695682.1

75. Pyridoxamine 5'-phosphate oxidase (PYAM5PO), EC 1.4.3.5
   H2O + O2 + Pyridoxamine 5'-phosphate → Hydrogen peroxide + Ammonium + Pyridoxal 5'-phosphate  (cytosol)
   Genes: WP_014684308.1 or WP_014684619.1

76. D-alanine transaminase (ALATA_D2)
   D-Alanine + Pyridoxal 5'-phosphate → Pyridoxamine 5'-phosphate + Pyruvate  (cytosol)
   Genes: WP_014686100.1

77. Pyridoxal 5-phosphate phosphatase (PYDXPP), EC 3.1.3.74
   H2O + Pyridoxal 5'-phosphate → Phosphate + Pyridoxal  (cytosol)
   Genes: WP_014683513.1 or WP_014684940.1 or WP_014695682.1

78. Pyridoxal kinase (PYDXK), EC 2.7.1.35
   ATP + Pyridoxal → ADP + H+ + Pyridoxal 5'-phosphate  (cytosol)
   Genes: WP_014695682.1

79. ISC [2Fe-2S] Synthesis II (I2FE2SS2)
   Flavin adenine dinucleotide reduced + 2 Fe2+ + 2 IscS with bound sulfur + IscU with bound [2Fe-2S] cluster → Flavin adenine dinucleotide oxidized + 6 H+ + 2 IscS sulfur acceptor protein + IscU with two bound [2Fe-2S] clusters  (cytosol)
   Genes: WP_014683852.1 and WP_014686167.1

80. ISC [4Fe-4S] Reduction (I4FE4SR)
   Flavin adenine dinucleotide reduced + 2 H+ + IscU with two bound [2Fe-2S] clusters → Flavin adenine dinucleotide oxidized + IscU with bound [4Fe-4S] cluster  (cytosol)
   Genes: WP_014683852.1 and WP_014686167.1

81. ISC [4Fe-4S] Transfer (I4FE4ST)
   4 H+ + IscU with bound [4Fe-4S] cluster → [4Fe-4S] iron-sulfur cluster + IscU scaffold protein  (cytosol)
   Genes: WP_014683852.1 and WP_014686167.1

82. ISC [2Fe-2S] Transfer (I2FE2ST)
   4 H+ + IscU with bound [2Fe-2S] cluster → [2Fe-2S] iron-sulfur cluster + IscU scaffold protein  (cytosol)
   Genes: WP_014683852.1 and WP_014686167.1

83. 5'-deoxyadenosine nuclosidase (5DOAN)
   5'-Deoxyadenosine + H2O → 5'-deoxyribose + Adenine  (cytosol)
   Genes: WP_014685030.1

84. 3-methyl-2-oxobutanoate hydroxymethyltransferase (MOHMT), EC 2.1.2.11
   3-Methyl-2-oxobutanoate + H2O + 5,10-Methylenetetrahydrofolate → 2-Dehydropantoate + 5,6,7,8-Tetrahydrofolate  (cytosol)
   Genes: WP_043800561.1

85. 2-dehydropantoate 2-reductase (DPR), EC 1.1.1.169
   2-Dehydropantoate + H+ + Nicotinamide adenine dinucleotide phosphate - reduced → Nicotinamide adenine dinucleotide phosphate + (R)-Pantoate  (cytosol)
   Genes: WP_014685339.1 or WP_043800974.1

86. NAD diphosphatase (NADDP), EC 3.6.1.9
   H2O + Nicotinamide adenine dinucleotide → AMP + 2 H+ + NMN  (cytosol)
   Genes: WP_014684584.1

87. Nicotinamide-nucleotide adenylyltransferase (NMNAT), EC 2.7.7.18
   ATP + H+ + NMN → Nicotinamide adenine dinucleotide + Diphosphate  (cytosol)
   Genes: WP_043800421.1

88. NAD synthase (nh3) (NADS1), EC 6.3.1.5
   ATP + Deamino-NAD+ + Ammonium → AMP + H+ + Nicotinamide adenine dinucleotide + Diphosphate  (cytosol)
   Genes: WP_043801773.1

89. Nicotinic acid mononucleotide pyrophosphorylase (NAMNPP), EC 6.3.4.21
   ATP + H2O + Nicotinate + 5-Phospho-alpha-D-ribose 1-diphosphate → ADP + Nicotinate D-ribonucleotide + Phosphate + Diphosphate  (cytosol)
   Genes: WP_050920758.1

90. Nmn hydrolysis (NMNR), EC 3.1.3.5
   H2O + NMN → Phosphate + N Ribosylnicotinamide C11H15N2O5  (extracellular space)
   Genes: WP_014686111.1

91. Ribosylnicotinamide kinase (RNMK), EC 2.7.1.22
   ATP + N Ribosylnicotinamide C11H15N2O5 → ADP + H+ + NMN  (cytosol)
   Genes: WP_014684957.1

92. Thiamine kinase (TMK), EC 2.7.1.89
   ATP + Thiamin → ADP + H+ + Thiamin monophosphate  (cytosol)

93. Thiamine-phosphate kinase (TMPK), EC 2.7.4.16
   ATP + Thiamin monophosphate → ADP + Thiamine diphosphate  (cytosol)

94. Pyridoxine 5'-phosphate oxidase (PDX5POi), EC 1.4.3.5
   O2 + Pyridoxine 5'-phosphate → Hydrogen peroxide + Pyridoxal 5'-phosphate  (cytosol)
   Genes: WP_014684308.1 or WP_014684619.1

95. Pyridoxine 5-phosphate phosphatase (PDXPP), EC 3.1.3.74
   H2O + Pyridoxine 5'-phosphate → Phosphate + Pyridoxine  (cytosol)
   Genes: WP_014684940.1 or WP_014695682.1

96. Pyridoxine kinase (PYDXNK), EC 2.7.1.35
   ATP + Pyridoxine → ADP + H+ + Pyridoxine 5'-phosphate  (cytosol)
   Genes: WP_014695682.1